Peroxisomal fatty acid beta-oxidation in Aspergillus fumigatus A1163

Class: Lipid metabolism. Proteins placed by automatic annotation (unreviewed entries).

Member: acyl-CoA oxidase (EC 1.3.3.6). Genes: AFUB_091680 (B0YB61)
  a 2,3-saturated acyl-CoA + O2 = a (2E)-enoyl-CoA + H2O2 [RHEA:38959]
